TRNA-queuosine biosynthesis in Roseimaritima multifibrata

Class: tRNA modification. Proteins placed by automatic annotation (unreviewed entries).

Member: preQ1 synthase (EC 1.7.1.13). Genes: queF (FF011L_20270, A0A517MEE6)
  7-aminomethyl-7-carbaguanine + 2 NADP(+) = 7-cyano-7-carbaguanine + 2 NADPH + 3 H(+) [RHEA:13409]
Member: tRNA-guanosine(34) preQ1 transglycosylase (EC 2.4.2.29). Genes: tgt (FF011L_20680, A0A517MEN9)
  7-aminomethyl-7-carbaguanine + guanosine(34) in tRNA = 7-aminomethyl-7-carbaguanosine(34) in tRNA + guanine [RHEA:24104]
Member: S-adenosylmethionine:tRNA ribosyltransferase-isomerase (EC 2.4.99.17). Genes: queA (FF011L_07490, A0A517MAV4)
  7-aminomethyl-7-carbaguanosine(34) in tRNA + S-adenosyl-L-methionine = epoxyqueuosine(34) in tRNA + adenine + L-methionine + 2 H(+) [RHEA:32155]
